# Protein modification > targeting peptide maturation > plastid > carboxy-terminal processing peptidase (CtpA)

Organism: Eucalyptus grandis
Source: MapMan bin assignment (PLAZA 5.0)

Genes assigned to this bin (3):
- LOC104417159 (carboxyl-terminal-processing peptidase 2, chloroplastic)
- LOC104444807 (carboxyl-terminal-processing peptidase 1, chloroplastic)
- LOC104445389 (carboxyl-terminal-processing peptidase 3, chloroplastic)

Identifier: 18.11.3.3
Parent bin: Protein modification > targeting peptide maturation > plastid
